# Lipid metabolism > lipid degradation > phospholipase activities > phospholipase A1 activities > phosphatidylglycerol lipase (PLIP1)

Organism: Medicago truncatula
Source: MapMan bin assignment (PLAZA 5.0)

Genes assigned to this bin (3):
- Medtr1g087330
- Medtr7g117280
- Medtr7g109350

Identifier: 5.7.2.1.3
Parent bin: Lipid metabolism > lipid degradation > phospholipase activities > phospholipase A1 activities
